EMBL GEMs Microbacterium oxydans BEL4b: Lipids
Organism: Microbacterium oxydans BEL4b
4 reactions and 1 gene.
The model file names no subsystems; reactions are grouped by the subsystem or pathway that their identifiers have in BiGG, VMH, KEGG or MetaCyc, so a group may be only a fragment of its pathway.

reaction | equation | compartment | EC | gene rule | PMID
Acetyl CoA C acyltransferase  decanoyl CoA | Acetyl-CoA + Decanoyl CoA ⇌ 3-Oxododecanoyl-CoA + Coenzyme A | cytosol | 2.3.1.16 | - | -
Acetyl CoA C acyltransferase  dodecanoyl CoA | Acetyl-CoA + Dodecanoyl CoA n C120CoA ⇌ 3-Oxotetradecanoyl-CoA + Coenzyme A | cytosol | - | - | -
Acyl CoA dehydrogenase  decanoyl CoA | Nicotinamide adenine dinucleotide + Decanoyl CoA ⇌ Trans-Dec-2-enoyl-CoA + H+ + Nicotinamide adenine dinucleotide - reduced | cytosol | 1.1.1, 1.3.99.3 | WP_045278596.1 | -
Acyl CoA dehydrogenase  dodecanoyl CoA | Nicotinamide adenine dinucleotide + Dodecanoyl CoA n C120CoA ⇌ H+ + Nicotinamide adenine dinucleotide - reduced + Trans Dodec 2 enoyl CoA | cytosol | - | WP_045278596.1 | -